Phosphatidylinositol phosphate biosynthesis in Takifugu flavidus

Class: Phospholipid metabolism. Proteins placed by automatic annotation (unreviewed entries).

Member: phosphatidylinositol-4,5-bisphosphate 3-kinase (EC 2.7.1.153). Genes: D4764_08G0005250 (A0A5C6MQ54)
  a 1,2-diacyl-sn-glycero-3-phospho-(1D-myo-inositol-4,5-bisphosphate) + ATP = a 1,2-diacyl-sn-glycero-3-phospho-(1D-myo-inositol-3,4,5-trisphosphate) + ADP + H(+) [RHEA:21292]
Member: phosphatidylinositol-4,5-bisphosphate 3-kinase (EC 2.7.1.153); non-specific serine/threonine protein kinase (EC 2.7.11.1); phosphatidylinositol 3-kinase (EC 2.7.1.137); phosphatidylinositol-4-phosphate 3-kinase (EC 2.7.1.154). Genes: D4764_22G0000950 (A0A5C6NC22)
  a 1,2-diacyl-sn-glycero-3-phospho-(1D-myo-inositol-4,5-bisphosphate) + ATP = a 1,2-diacyl-sn-glycero-3-phospho-(1D-myo-inositol-3,4,5-trisphosphate) + ADP + H(+) [RHEA:21292]
  L-seryl-[protein] + ATP = O-phospho-L-seryl-[protein] + ADP + H(+) [RHEA:17989]
  a 1,2-diacyl-sn-glycero-3-phospho-(1D-myo-inositol) + ATP = a 1,2-diacyl-sn-glycero-3-phospho-(1D-myo-inositol-3-phosphate) + ADP + H(+) [RHEA:12709]
  a 1,2-diacyl-sn-glycero-3-phospho-(1D-myo-inositol 4-phosphate) + ATP = a 1,2-diacyl-sn-glycero-3-phospho-(1D-myo-inositol-3,4-bisphosphate) + ADP + H(+) [RHEA:18373]
Member: phosphatidylinositol-4,5-bisphosphate 3-kinase (EC 2.7.1.153); non-specific serine/threonine protein kinase (EC 2.7.11.1); phosphatidylinositol 3-kinase (EC 2.7.1.137). Genes: D4764_07G0009930 (A0A5C6MSJ2)
  a 1,2-diacyl-sn-glycero-3-phospho-(1D-myo-inositol-4,5-bisphosphate) + ATP = a 1,2-diacyl-sn-glycero-3-phospho-(1D-myo-inositol-3,4,5-trisphosphate) + ADP + H(+) [RHEA:21292]
  L-seryl-[protein] + ATP = O-phospho-L-seryl-[protein] + ADP + H(+) [RHEA:17989]
  a 1,2-diacyl-sn-glycero-3-phospho-(1D-myo-inositol) + ATP = a 1,2-diacyl-sn-glycero-3-phospho-(1D-myo-inositol-3-phosphate) + ADP + H(+) [RHEA:12709]
  1-octadecanoyl-2-(5Z,8Z,11Z,14Z)-eicosatetraenoyl-sn-glycero-3-phospho-1D-myo-inositol 4,5-bisphosphate + ATP = 1-octadecanoyl-2-(5Z,8Z,11Z,14Z-eicosatetraenoyl)-sn-glycero-3-phospho-(1D-myo-inositol 3,4,5-triphosphate) + ADP + H(+) [RHEA:43396]
  1,2-dioctanoyl-sn-glycero-3-phospho-(1D-myo-inositol-4,5-bisphosphate) + ATP = 1,2-dioctanoyl-sn-glycero-3-phospho-(1D-myo-inositol-3,4,5-trisphosphate) + ADP + H(+) [RHEA:55632]
Member: phosphatidylinositol-4,5-bisphosphate 3-kinase (EC 2.7.1.153); non-specific serine/threonine protein kinase (EC 2.7.11.1); phosphatidylinositol 3-kinase (EC 2.7.1.137). Genes: D4764_15G0002240 (A0A5C6P3R6)
  a 1,2-diacyl-sn-glycero-3-phospho-(1D-myo-inositol-4,5-bisphosphate) + ATP = a 1,2-diacyl-sn-glycero-3-phospho-(1D-myo-inositol-3,4,5-trisphosphate) + ADP + H(+) [RHEA:21292]
  L-seryl-[protein] + ATP = O-phospho-L-seryl-[protein] + ADP + H(+) [RHEA:17989]
  1-octadecanoyl-2-(5Z,8Z,11Z,14Z)-eicosatetraenoyl-sn-glycero-3-phospho-1D-myo-inositol 4,5-bisphosphate + ATP = 1-octadecanoyl-2-(5Z,8Z,11Z,14Z-eicosatetraenoyl)-sn-glycero-3-phospho-(1D-myo-inositol 3,4,5-triphosphate) + ADP + H(+) [RHEA:43396]
  a 1,2-diacyl-sn-glycero-3-phospho-(1D-myo-inositol) + ATP = a 1,2-diacyl-sn-glycero-3-phospho-(1D-myo-inositol-3-phosphate) + ADP + H(+) [RHEA:12709]
  1,2-dioctanoyl-sn-glycero-3-phospho-(1D-myo-inositol-4,5-bisphosphate) + ATP = 1,2-dioctanoyl-sn-glycero-3-phospho-(1D-myo-inositol-3,4,5-trisphosphate) + ADP + H(+) [RHEA:55632]
Member: phosphatidylinositol-4,5-bisphosphate 3-kinase (EC 2.7.1.153). Genes: D4764_12G0001180 (A0A5C6PDQ1)
  a 1,2-diacyl-sn-glycero-3-phospho-(1D-myo-inositol-4,5-bisphosphate) + ATP = a 1,2-diacyl-sn-glycero-3-phospho-(1D-myo-inositol-3,4,5-trisphosphate) + ADP + H(+) [RHEA:21292]
  1-octadecanoyl-2-(5Z,8Z,11Z,14Z)-eicosatetraenoyl-sn-glycero-3-phospho-1D-myo-inositol 4,5-bisphosphate + ATP = 1-octadecanoyl-2-(5Z,8Z,11Z,14Z-eicosatetraenoyl)-sn-glycero-3-phospho-(1D-myo-inositol 3,4,5-triphosphate) + ADP + H(+) [RHEA:43396]
